Hypericibacter-adhaerens (paromita98/RECONSTRUCTION-OF-GENOME-SCALE-METABOLIC-MODEL): NAD biosynthesis from 2-amino-3-carboxymuconate semialdehyde
Organism: Hypericibacter adhaerens
5 reactions and 1 gene.

- ATP + Nicotinamide ribonucleotide <-> PPi + NAD in the cytosol. ATP:nicotinamide-nucleotide adenylyltransferase (EC 2.7.7.18), no gene assigned.
- H+ + PRPP + Quinolinate -> PPi + CO2 + Nicotinate ribonucleotide in the cytosol. Nicotinate-nucleotide:pyrophosphate phosphoribosyltransferase (carboxylating) (EC 2.4.2.19), no gene assigned.
- ATP + Nicotinate ribonucleotide <-> PPi + Deamido-NAD in the cytosol. ATP:nicotinamide-nucleotide adenylyltransferase (EC 2.7.7.18), no gene assigned.
- NH3 + ATP + Deamido-NAD -> PPi + 2 H+ + NAD + AMP in the cytosol. deamido-NAD+:ammonia ligase (AMP-forming) (EC 6.3.5.1), encoded by NZ_CP042582_1_994997_993294.
- H2O + ATP + L-Glutamine + Deamido-NAD -> PPi + 2 H+ + NAD + L-Glutamate + AMP in the cytosol. Deamido-NAD+:L-glutamine amido-ligase (AMP-forming) (EC 6.3.5.1), encoded by NZ_CP042582_1_994997_993294.